Pathway: Glycine, serine and threonine metabolism - Glutamicibacter mishrai
KEGG pathway gmi00260
Organism: Glutamicibacter mishrai (Prokaryotes > Bacteria > Actinomycetota > Glutamicibacter)
The steps and any description are KEGG's general ones. This genome's genes are matched to them by orthology.
Only part of this genome's gene assignments is listed here.
Class: Metabolism > Amino acid metabolism

Threonine biosynthesis, aspartate => homoserine => threonine (module M00018, complete in this genome)
1) L-Aspartate => 4-Phospho-L-aspartate. ATP + L-Aspartate <=> ADP + 4-Phospho-L-aspartate (R00480, EC 2.7.2.4). Catalysed by aspartate kinase: NMP99_01815.
2) 4-Phospho-L-aspartate => L-Aspartate 4-semialdehyde. L-Aspartate 4-semialdehyde + Orthophosphate + NADP+ <=> 4-Phospho-L-aspartate + NADPH + H+ (R02291, EC 1.2.1.11). Catalysed by aspartate-semialdehyde dehydrogenase: asd (NMP99_12290).
3) L-Aspartate 4-semialdehyde <=> L-Homoserine. L-Homoserine + NAD+ <=> L-Aspartate 4-semialdehyde + NADH + H+ (R01773, EC 1.1.1.3). Catalysed by homoserine dehydrogenase: NMP99_06645. Alternatively: L-Homoserine + NADP+ <=> L-Aspartate 4-semialdehyde + NADPH + H+ (R01775, EC 1.1.1.3). Catalysed by homoserine dehydrogenase: NMP99_06645.
4) L-Homoserine => O-Phospho-L-homoserine. ATP + L-Homoserine <=> ADP + O-Phospho-L-homoserine (R01771, EC 2.7.1.39). Catalysed by homoserine kinase: thrB (NMP99_06655).
5) O-Phospho-L-homoserine => L-Threonine. O-Phospho-L-homoserine + H2O <=> L-Threonine + Orthophosphate (R01466, EC 4.2.3.1). Catalysed by threonine synthase: thrC (NMP99_06650).

Betaine degradation, bacteria, betaine => pyruvate (module M00975, complete in this genome)
1) Betaine => N,N-Dimethylglycine. Betaine + NADH + H+ + Oxygen <=> N,N-Dimethylglycine + NAD+ + Formaldehyde + H2O (R13016, EC 1.14.13.251). Catalysed by glycine betaine monooxygenase A: NMP99_16070; glycine betaine monooxygenase B: NMP99_16075.
2) N,N-Dimethylglycine => Sarcosine. N,N-Dimethylglycine + Tetrahydrofolate + Oxygen <=> Sarcosine + 5,10-Methylenetetrahydrofolate + Hydrogen peroxide (R01564, EC 1.5.3.10). Catalysed by dimethylglycine oxidase: NMP99_16080.
3) Sarcosine => Glycine. Sarcosine + H2O + Oxygen <=> Glycine + Formaldehyde + Hydrogen peroxide (R00610, EC 1.5.3.1). Catalysed by sarcosine oxidase: NMP99_01405, NMP99_15015; sarcosine oxidase, subunit alpha: NMP99_13985; sarcosine oxidase, subunit beta: NMP99_13995; sarcosine oxidase, subunit delta: NMP99_13990; sarcosine oxidase, subunit gamma: soxG (NMP99_13980). Alternatively: Sarcosine + Tetrahydrofolate + Oxygen <=> Glycine + 5,10-Methylenetetrahydrofolate + Hydrogen peroxide (R12967, EC 1.5.3.24). Catalysed by sarcosine oxidase, subunit alpha: NMP99_13985; sarcosine oxidase, subunit beta: NMP99_13995; sarcosine oxidase, subunit delta: NMP99_13990; sarcosine oxidase, subunit gamma: soxG.
4) Glycine <=> L-Serine. 5,10-Methylenetetrahydrofolate + Glycine + H2O <=> Tetrahydrofolate + L-Serine (R00945, EC 2.1.2.1). Catalysed by glycine hydroxymethyltransferase: NMP99_13450, NMP99_16120.
5) L-Serine => Pyruvate. L-Serine <=> Pyruvate + Ammonia (R00220, EC 4.3.1.17, 4.3.1.19). Catalysed by L-serine dehydratase: NMP99_13445; threonine dehydratase: ilvA (NMP99_04370).

Betaine biosynthesis, choline => betaine (module M00555, complete in this genome)
1) Choline => Betaine aldehyde. Choline + Oxygen <=> Betaine aldehyde + Hydrogen peroxide (R01022, EC 1.1.3.17). Catalysed by choline oxidase: NMP99_04270.
2) Betaine aldehyde => Betaine. Betaine aldehyde + NAD+ + H2O <=> Betaine + NADH + 2 H+ (R02565, EC 1.2.1.8). Catalysed by betaine-aldehyde dehydrogenase: NMP99_04265. Alternatively: Betaine aldehyde + NADP+ + H2O <=> Betaine + NADPH + 2 H+ (R02566, EC 1.2.1.8). Catalysed by betaine-aldehyde dehydrogenase: NMP99_04265. Alternatively: Betaine aldehyde + Oxygen + H2O <=> Betaine + Hydrogen peroxide (R08211, EC 1.1.3.17). Catalysed by choline oxidase: NMP99_04270.

Serine biosynthesis, glycerate-3P => serine (module M00020, complete in this genome)
1) 3-Phospho-D-glycerate <=> 3-Phosphonooxypyruvate. 3-Phospho-D-glycerate + NAD+ <=> 3-Phosphonooxypyruvate + NADH + H+ (R01513, EC 1.1.1.95). Catalysed by D-3-phosphoglycerate dehydrogenase / 2-oxoglutarate reductase: NMP99_01990, serA (NMP99_07340).
2) 3-Phosphonooxypyruvate <=> O-Phospho-L-serine. O-Phospho-L-serine + 2-Oxoglutarate <=> 3-Phosphonooxypyruvate + L-Glutamate (R04173, EC 2.6.1.52). Catalysed by phosphoserine aminotransferase: serC (NMP99_03475).
3) O-Phospho-L-serine => L-Serine. O-Phospho-L-serine + H2O <=> L-Serine + Orthophosphate (R00582, EC 3.1.3.3). Catalysed by phosphoserine phosphatase: serB (NMP99_08265).

Glycine cleavage system (module M00621, complete in this genome)
1) Glycine + Lipoylprotein <=> [Protein]-S8-aminomethyldihydrolipoyllysine + CO2 (R03425, EC 1.4.4.2). Catalysed by glycine cleavage system P protein (glycine dehydrogenase): gcvP (NMP99_13465).
2) [Protein]-S8-aminomethyldihydrolipoyllysine + Tetrahydrofolate <=> Dihydrolipoylprotein + 5,10-Methylenetetrahydrofolate + Ammonia (R04125, EC 2.1.2.10). Catalysed by glycine cleavage system T protein (aminomethyltransferase): gcvT (NMP99_13460).
3) Dihydrolipoylprotein => Lipoylprotein. Dihydrolipoylprotein + NAD+ <=> Lipoylprotein + NADH + H+ (R03815, EC 1.8.1.4). Catalysed by dihydrolipoyl dehydrogenase: lpdA (NMP99_10465).
4) From the substrate of step 2: Glycine + Tetrahydrofolate => Ammonia + 5,10-Methylenetetrahydrofolate. Glycine + Tetrahydrofolate + NAD+ <=> 5,10-Methylenetetrahydrofolate + Ammonia + CO2 + NADH + H+ (R01221, EC 1.4.1.27). Catalysed by glycine cleavage system P protein (glycine dehydrogenase): gcvP; dihydrolipoyl dehydrogenase: lpdA; glycine cleavage system T protein (aminomethyltransferase): gcvT; glycine cleavage system H protein: gcvH (NMP99_13455).

Further reactions
  L-Serine + L-Homocysteine => L-Cystathionine. L-Serine + L-Homocysteine <=> L-Cystathionine + H2O (R01290, EC 4.2.1.22). Catalysed by cystathionine beta-synthase: NMP99_12400.
  L-2,4-Diaminobutanoate => 1,3-Diaminopropane. L-2,4-Diaminobutanoate <=> 1,3-Diaminopropane + CO2 (R07650, EC 4.1.1.86). Catalysed by L-2,4-diaminobutyrate decarboxylase: NMP99_05215.
  L-Threonine <=> Glycine. L-Threonine <=> Glycine + Acetaldehyde (R00751, EC 4.1.2.48). Catalysed by threonine aldolase: NMP99_10225.
  Glycine => Glyoxylate. Glycine + H2O + Oxygen <=> Glyoxylate + Ammonia + Hydrogen peroxide (R00366, EC 1.4.3.3). Catalysed by D-amino-acid oxidase: NMP99_09770.
  Glycine <=> L-2-Amino-3-oxobutanoic acid. Acetyl-CoA + Glycine <=> CoA + L-2-Amino-3-oxobutanoic acid (R00371, EC 2.3.1.29). Catalysed by glycine C-acetyltransferase: NMP99_04970.
  Aminoacetone => Methylglyoxal. Aminoacetone + H2O + Oxygen <=> Methylglyoxal + Ammonia + Hydrogen peroxide (R02529, EC 1.4.3.21). Catalysed by primary-amine oxidase: NMP99_13385.
  Glycine <=> Glyoxylate. Glycine + 2-Oxoglutarate <=> Glyoxylate + L-Glutamate (R00372, EC 2.6.1.44). Catalysed by alanine-glyoxylate transaminase / serine-glyoxylate transaminase / serine-pyruvate transaminase: NMP99_05625.
  Glycine <=> L-Allothreonine. L-Allothreonine <=> Glycine + Acetaldehyde (R06171, EC 4.1.2.48). Catalysed by threonine aldolase: NMP99_10225.
  L-Threonine => 2-Oxobutanoate. L-Threonine <=> 2-Oxobutanoate + Ammonia (R00996, EC 4.3.1.19). Catalysed by threonine dehydratase: ilvA.
  L-Threonine => L-2-Amino-3-oxobutanoic acid. L-Threonine + NAD+ <=> L-2-Amino-3-oxobutanoic acid + NADH + H+ (R01465, EC 1.1.1.103). Catalysed by threonine 3-dehydrogenase: tdh (NMP99_04965).
  L-Serine <=> Hydroxypyruvate. L-Serine + Pyruvate <=> Hydroxypyruvate + L-Alanine (R00585, EC 2.6.1.51). Catalysed by alanine-glyoxylate transaminase / serine-glyoxylate transaminase / serine-pyruvate transaminase: NMP99_05625.
  L-Serine <=> Glycine. L-Serine + Glyoxylate <=> Hydroxypyruvate + Glycine (R00588, EC 2.6.1.45). Catalysed by alanine-glyoxylate transaminase / serine-glyoxylate transaminase / serine-pyruvate transaminase: NMP99_05625.
  L-Serine => L-Cysteine. L-Serine + Hydrogen sulfide <=> L-Cysteine + H2O (R00891, EC 4.2.1.22). Catalysed by cystathionine beta-synthase: NMP99_12400.
  L-Serine => L-Tryptophan. L-Serine + Indoleglycerol phosphate <=> L-Tryptophan + D-Glyceraldehyde 3-phosphate + H2O (R02722, EC 4.2.1.20). Catalysed by tryptophan synthase alpha chain: trpA (NMP99_10025); tryptophan synthase beta chain: trpB (NMP99_10030).
  D-Glycerate => 2-Phospho-D-glycerate. D-Glycerate + ATP <=> 2-Phospho-D-glycerate + ADP (R08572, EC 2.7.1.165). Catalysed by glycerate 2-kinase: NMP99_16465.
  2-Phospho-D-glycerate <=> 3-Phospho-D-glycerate (R01518, EC 5.4.2.11). Catalysed by 2,3-bisphosphoglycerate-dependent phosphoglycerate mutase: NMP99_03240.

Modules complete in this genome
  Serine biosynthesis, glycerate-3P => serine (M00020)
  Threonine biosynthesis, aspartate => homoserine => threonine (M00018)
  Betaine biosynthesis, choline => betaine (M00555)
  Glycine cleavage system (M00621)
  Betaine degradation, bacteria, betaine => pyruvate (M00975)
